# Protein translocation > nucleus > nuclear pore complex (NPC) > transmembrane ring > nucleoporin (GP210)

Organism: Spirodela polyrhiza
Source: MapMan bin assignment (MapMan store resource 545)

Genes assigned to this bin (2):
- spipo13g0037400
- spipo13g0037500

Identifier: 23.5.1.4.1
Parent bin: Protein translocation > nucleus > nuclear pore complex (NPC) > transmembrane ring
